Organism: Microbacterium endophyticum. Proteins placed by automatic annotation (unreviewed entries).

Sub-pathway: glycine from L-serine
Step 1 of 1: glycine hydroxymethyltransferase (EC 2.1.2.1). Genes: glyA (FHX49_001234, A0A7W4YLZ1)
  (6R)-5,10-methylene-5,6,7,8-tetrahydrofolate + glycine + H2O = (6S)-5,6,7,8-tetrahydrofolate + L-serine [RHEA:15481]

Pathway: glycine biosynthesis (amino-acid biosynthesis) in Microbacterium endophyticum.
